# LOC_Os07g10410 targets (part 2 of 2)

Organism: Oryza sativa Japonica Group
Source: PlantRegMap
Method: promoter motif matches that lie in conserved elements or pass the FunTFBS conservation filter

Targets with a motif in a conserved element, continued:
LOC_Os02g50000, LOC_Os02g50060, LOC_Os02g50570, LOC_Os02g50620, LOC_Os02g50840, LOC_Os02g51050, LOC_Os02g51090, LOC_Os02g51100, LOC_Os02g51400, LOC_Os02g51470, LOC_Os02g51700, LOC_Os02g51780, LOC_Os02g52140, LOC_Os02g52380, LOC_Os02g52460, LOC_Os02g52720, LOC_Os02g52880, LOC_Os02g52900, LOC_Os02g53090, LOC_Os02g53110, LOC_Os02g53260, LOC_Os02g53340, LOC_Os02g53440, LOC_Os02g53450, LOC_Os02g54290,
LOC_Os02g54500, LOC_Os02g54710, LOC_Os02g55110, LOC_Os02g55120, LOC_Os02g55140, LOC_Os02g55260, LOC_Os02g55270, LOC_Os02g55370, LOC_Os02g55940, LOC_Os02g55950, LOC_Os02g56000, LOC_Os02g56020, LOC_Os02g56210, LOC_Os02g56219, LOC_Os02g56565, LOC_Os02g56740, LOC_Os02g56760, LOC_Os02g56770, LOC_Os02g57030, LOC_Os02g57050, LOC_Os02g57170, LOC_Os02g57180, LOC_Os02g57210, LOC_Os02g57370, LOC_Os02g57500,
LOC_Os02g57510, LOC_Os02g57780, LOC_Os02g57800, LOC_Os02g58090, LOC_Os02g58300, LOC_Os02g58410, LOC_Os02g58530, LOC_Os02g58590, LOC_Os03g01770, LOC_Os03g01910, LOC_Os03g01960, LOC_Os03g02310, LOC_Os03g02390, LOC_Os03g02400, LOC_Os03g02410, LOC_Os03g02450, LOC_Os03g02480, LOC_Os03g02540, LOC_Os03g02544, LOC_Os03g03110, LOC_Os03g03420, LOC_Os03g03470, LOC_Os03g03610, LOC_Os03g03710, LOC_Os03g03730,
LOC_Os03g03870, LOC_Os03g03910, LOC_Os03g03930, LOC_Os03g04030, LOC_Os03g04169, LOC_Os03g04260, LOC_Os03g04380, LOC_Os03g04680, LOC_Os03g04750, LOC_Os03g04770, LOC_Os03g04940, LOC_Os03g04960, LOC_Os03g04990, LOC_Os03g05020, LOC_Os03g05040, LOC_Os03g05160, LOC_Os03g05450, LOC_Os03g05460, LOC_Os03g05630, LOC_Os03g05720, LOC_Os03g06200, LOC_Os03g06210, LOC_Os03g06370, LOC_Os03g06670, LOC_Os03g06900,
LOC_Os03g06980, LOC_Os03g07060, LOC_Os03g07234, LOC_Os03g07330, LOC_Os03g07370, LOC_Os03g07560, LOC_Os03g07700, LOC_Os03g07800, LOC_Os03g07840, LOC_Os03g07850, LOC_Os03g08030, LOC_Os03g08090, LOC_Os03g08410, LOC_Os03g08690, LOC_Os03g08800, LOC_Os03g08810, LOC_Os03g08850, LOC_Os03g08940, LOC_Os03g08999, LOC_Os03g09220, LOC_Os03g09310, LOC_Os03g09920, LOC_Os03g10010, LOC_Os03g10220, LOC_Os03g10224,
LOC_Os03g10360, LOC_Os03g10400, LOC_Os03g10410, LOC_Os03g10420, LOC_Os03g10460, LOC_Os03g10770, LOC_Os03g10780, LOC_Os03g10820, LOC_Os03g10860, LOC_Os03g11200, LOC_Os03g11220, LOC_Os03g11400, LOC_Os03g11450, LOC_Os03g11660, LOC_Os03g11770, LOC_Os03g12790, LOC_Os03g13030, LOC_Os03g13480, LOC_Os03g13550, LOC_Os03g13750, LOC_Os03g13760, LOC_Os03g14270, LOC_Os03g14530, LOC_Os03g14710, LOC_Os03g14810,
LOC_Os03g14840, LOC_Os03g14915, LOC_Os03g15033, LOC_Os03g15040, LOC_Os03g15120, LOC_Os03g15440, LOC_Os03g15590, LOC_Os03g15810, LOC_Os03g15900, LOC_Os03g16260, LOC_Os03g16460, LOC_Os03g16600, LOC_Os03g17070, LOC_Os03g17084, LOC_Os03g17440, LOC_Os03g17450, LOC_Os03g17520, LOC_Os03g17660, LOC_Os03g17920, LOC_Os03g18000, LOC_Os03g18380, LOC_Os03g18480, LOC_Os03g18510, LOC_Os03g18520, LOC_Os03g18570,
LOC_Os03g18690, LOC_Os03g18830, LOC_Os03g18840, LOC_Os03g18910, LOC_Os03g18960, LOC_Os03g19030, LOC_Os03g19040, LOC_Os03g19120, LOC_Os03g19375, LOC_Os03g19400, LOC_Os03g19500, LOC_Os03g19570, LOC_Os03g19690, LOC_Os03g19760, LOC_Os03g19850, LOC_Os03g20190, LOC_Os03g20320, LOC_Os03g20560, LOC_Os03g20590, LOC_Os03g20690, LOC_Os03g20750, LOC_Os03g20860, LOC_Os03g21020, LOC_Os03g21090, LOC_Os03g21480,
LOC_Os03g21520, LOC_Os03g21710, LOC_Os03g21720, LOC_Os03g21730, LOC_Os03g21800, LOC_Os03g21810, LOC_Os03g21940, LOC_Os03g21980, LOC_Os03g22060, LOC_Os03g22070, LOC_Os03g22180, LOC_Os03g22320, LOC_Os03g22330, LOC_Os03g22430, LOC_Os03g22570, LOC_Os03g22690, LOC_Os03g23020, LOC_Os03g24180, LOC_Os03g24200, LOC_Os03g24250, LOC_Os03g24290, LOC_Os03g24520, LOC_Os03g24560, LOC_Os03g24770, LOC_Os03g25110,
LOC_Os03g25380, LOC_Os03g25450, LOC_Os03g25470, LOC_Os03g25820, LOC_Os03g26070, LOC_Os03g26080, LOC_Os03g26440, LOC_Os03g26791, LOC_Os03g26960, LOC_Os03g27110, LOC_Os03g27260, LOC_Os03g27290, LOC_Os03g27340, LOC_Os03g27460, LOC_Os03g27770, LOC_Os03g27880, LOC_Os03g27980, LOC_Os03g28400, LOC_Os03g29360, LOC_Os03g30400, LOC_Os03g30800, LOC_Os03g30870, LOC_Os03g31090, LOC_Os03g31134, LOC_Os03g32090,
LOC_Os03g32526, LOC_Os03g32590, LOC_Os03g32630, LOC_Os03g36620, LOC_Os03g36910, LOC_Os03g37090, LOC_Os03g37460, LOC_Os03g37490, LOC_Os03g37770, LOC_Os03g38110, LOC_Os03g38260, LOC_Os03g38520, LOC_Os03g38930, LOC_Os03g38980, LOC_Os03g38990, LOC_Os03g39370, LOC_Os03g39380, LOC_Os03g40180, LOC_Os03g40870, LOC_Os03g42440, LOC_Os03g42480, LOC_Os03g42799, LOC_Os03g43000, LOC_Os03g43350, LOC_Os03g43410,
LOC_Os03g43420, LOC_Os03g43910, LOC_Os03g44260, LOC_Os03g44300, LOC_Os03g44500, LOC_Os03g44530, LOC_Os03g44560, LOC_Os03g44820, LOC_Os03g44880, LOC_Os03g45290, LOC_Os03g45410, LOC_Os03g45800, LOC_Os03g45910, LOC_Os03g46190, LOC_Os03g46200, LOC_Os03g46310, LOC_Os03g46440, LOC_Os03g46454, LOC_Os03g46650, LOC_Os03g46930, LOC_Os03g47930, LOC_Os03g48260, LOC_Os03g48490, LOC_Os03g48904, LOC_Os03g49210,
LOC_Os03g49450, LOC_Os03g49485, LOC_Os03g49524, LOC_Os03g50010, LOC_Os03g50070, LOC_Os03g50090, LOC_Os03g50300, LOC_Os03g50364, LOC_Os03g50380, LOC_Os03g50570, LOC_Os03g50620, LOC_Os03g51000, LOC_Os03g51200, LOC_Os03g51520, LOC_Os03g51900, LOC_Os03g52000, LOC_Os03g52300, LOC_Os03g52400, LOC_Os03g52430, LOC_Os03g52475, LOC_Os03g52620, LOC_Os03g52680, LOC_Os03g52780, LOC_Os03g52920, LOC_Os03g52940,
LOC_Os03g53080, LOC_Os03g53270, LOC_Os03g53280, LOC_Os03g53500, LOC_Os03g53510, LOC_Os03g53660, LOC_Os03g53730, LOC_Os03g53780, LOC_Os03g53880, LOC_Os03g53920, LOC_Os03g54030, LOC_Os03g54880, LOC_Os03g54890, LOC_Os03g54930, LOC_Os03g54980, LOC_Os03g55140, LOC_Os03g55330, LOC_Os03g55340, LOC_Os03g55450, LOC_Os03g55730, LOC_Os03g55770, LOC_Os03g55784, LOC_Os03g55840, LOC_Os03g55880, LOC_Os03g56190,
LOC_Os03g56241, LOC_Os03g56400, LOC_Os03g56590, LOC_Os03g56620, LOC_Os03g56670, LOC_Os03g56830, LOC_Os03g57070, LOC_Os03g57130, LOC_Os03g57190, LOC_Os03g57290, LOC_Os03g57300, LOC_Os03g57680, LOC_Os03g57870, LOC_Os03g58380, LOC_Os03g58430, LOC_Os03g58640, LOC_Os03g58650, LOC_Os03g58720, LOC_Os03g59020, LOC_Os03g59225, LOC_Os03g59264, LOC_Os03g59350, LOC_Os03g59540, LOC_Os03g59550, LOC_Os03g59560,
LOC_Os03g59700, LOC_Os03g59710, LOC_Os03g59730, LOC_Os03g60360, LOC_Os03g60400, LOC_Os03g60520, LOC_Os03g60740, LOC_Os03g60750, LOC_Os03g60910, LOC_Os03g60920, LOC_Os03g60930, LOC_Os03g61130, LOC_Os03g61140, LOC_Os03g61330, LOC_Os03g61340, LOC_Os03g61550, LOC_Os03g61560, LOC_Os03g61590, LOC_Os03g62110, LOC_Os03g62160, LOC_Os03g62230, LOC_Os03g62420, LOC_Os03g62690, LOC_Os03g62900, LOC_Os03g63020,
LOC_Os03g63290, LOC_Os03g63410, LOC_Os03g63420, LOC_Os03g63550, LOC_Os03g63554, LOC_Os03g63580, LOC_Os03g63650, LOC_Os03g63670, LOC_Os03g63680, LOC_Os03g63700, LOC_Os03g63910, LOC_Os03g64060, LOC_Os03g64080, LOC_Os03g64280, LOC_Os03g64350, LOC_Os03g64370, LOC_Os04g01290, LOC_Os04g01510, LOC_Os04g01520, LOC_Os04g01600, LOC_Os04g01610, LOC_Os04g01860, LOC_Os04g01980, LOC_Os04g02670, LOC_Os04g02690,
LOC_Os04g04300, LOC_Os04g04310, LOC_Os04g04320, LOC_Os04g08060, LOC_Os04g08740, LOC_Os04g10370, LOC_Os04g11520, LOC_Os04g12710, LOC_Os04g14370, LOC_Os04g14510, LOC_Os04g14690, LOC_Os04g16670, LOC_Os04g17130, LOC_Os04g17700, LOC_Os04g18790, LOC_Os04g18800, LOC_Os04g19850, LOC_Os04g20610, LOC_Os04g21360, LOC_Os04g21720, LOC_Os04g22060, LOC_Os04g22380, LOC_Os04g23180, LOC_Os04g23739, LOC_Os04g23970,
LOC_Os04g24410, LOC_Os04g24520, LOC_Os04g24610, LOC_Os04g25960, LOC_Os04g26560, LOC_Os04g26890, LOC_Os04g28180, LOC_Os04g28300, LOC_Os04g30780, LOC_Os04g31190, LOC_Os04g31804, LOC_Os04g31910, LOC_Os04g31950, LOC_Os04g32300, LOC_Os04g32590, LOC_Os04g32600, LOC_Os04g32760, LOC_Os04g32870, LOC_Os04g33280, LOC_Os04g33450, LOC_Os04g33470, LOC_Os04g33480, LOC_Os04g33670, LOC_Os04g33840, LOC_Os04g33980,
LOC_Os04g34030, LOC_Os04g34670, LOC_Os04g35200, LOC_Os04g35250, LOC_Os04g35290, LOC_Os04g35300, LOC_Os04g35760, LOC_Os04g35920, LOC_Os04g36600, LOC_Os04g36770, LOC_Os04g36850, LOC_Os04g36859, LOC_Os04g36880, LOC_Os04g37590, LOC_Os04g37680, LOC_Os04g37960, LOC_Os04g37970, LOC_Os04g38060, LOC_Os04g38250, LOC_Os04g38320, LOC_Os04g38330, LOC_Os04g38480, LOC_Os04g38630, LOC_Os04g38700, LOC_Os04g38980,
LOC_Os04g39000, LOC_Os04g39050, LOC_Os04g39220, LOC_Os04g39260, LOC_Os04g39650, LOC_Os04g39770, LOC_Os04g40320, LOC_Os04g40590, LOC_Os04g40750, LOC_Os04g40840, LOC_Os04g40850, LOC_Os04g40880, LOC_Os04g40900, LOC_Os04g41020, LOC_Os04g41050, LOC_Os04g41160, LOC_Os04g41280, LOC_Os04g41300, LOC_Os04g41320, LOC_Os04g41350, LOC_Os04g41900, LOC_Os04g42010, LOC_Os04g42200, LOC_Os04g42270, LOC_Os04g42280,
LOC_Os04g42870, LOC_Os04g42880, LOC_Os04g42910, LOC_Os04g43140, LOC_Os04g43164, LOC_Os04g43340, LOC_Os04g43370, LOC_Os04g43610, LOC_Os04g43690, LOC_Os04g44060, LOC_Os04g44070, LOC_Os04g44290, LOC_Os04g44540, LOC_Os04g44550, LOC_Os04g44670, LOC_Os04g44710, LOC_Os04g44760, LOC_Os04g45360, LOC_Os04g45610, LOC_Os04g45650, LOC_Os04g45750, LOC_Os04g45900, LOC_Os04g45940, LOC_Os04g46100, LOC_Os04g46110,
LOC_Os04g46370, LOC_Os04g46380, LOC_Os04g46384, LOC_Os04g47140, LOC_Os04g47270, LOC_Os04g47280, LOC_Os04g47590, LOC_Os04g47640, LOC_Os04g48030, LOC_Os04g48330, LOC_Os04g48350, LOC_Os04g49739, LOC_Os04g49860, LOC_Os04g50212, LOC_Os04g50660, LOC_Os04g50760, LOC_Os04g50790, LOC_Os04g50990, LOC_Os04g51060, LOC_Os04g51270, LOC_Os04g51360, LOC_Os04g51650, LOC_Os04g51680, LOC_Os04g51700, LOC_Os04g51770,
LOC_Os04g51900, LOC_Os04g51960, LOC_Os04g52130, LOC_Os04g52164, LOC_Os04g52420, LOC_Os04g52560, LOC_Os04g52570, LOC_Os04g52580, LOC_Os04g52800, LOC_Os04g52850, LOC_Os04g53170, LOC_Os04g53330, LOC_Os04g53340, LOC_Os04g53400, LOC_Os04g53440, LOC_Os04g53670, LOC_Os04g54410, LOC_Os04g54420, LOC_Os04g54510, LOC_Os04g54570, LOC_Os04g54610, LOC_Os04g54630, LOC_Os04g54850, LOC_Os04g55700, LOC_Os04g55810,
LOC_Os04g55860, LOC_Os04g55970, LOC_Os04g56140, LOC_Os04g56350, LOC_Os04g56640, LOC_Os04g56654, LOC_Os04g57150, LOC_Os04g57370, LOC_Os04g57804, LOC_Os04g57810, LOC_Os04g58480, LOC_Os04g58600, LOC_Os04g58680, LOC_Os04g58780, LOC_Os04g58790, LOC_Os04g58890, LOC_Os04g59030, LOC_Os05g00992, LOC_Os05g01190, LOC_Os05g01230, LOC_Os05g01760, LOC_Os05g01920, LOC_Os05g01994, LOC_Os05g02140, LOC_Os05g02730,
LOC_Os05g02760, LOC_Os05g03000, LOC_Os05g03030, LOC_Os05g03200, LOC_Os05g03550, LOC_Os05g03620, LOC_Os05g03865, LOC_Os05g04210, LOC_Os05g04850, LOC_Os05g04940, LOC_Os05g05220, LOC_Os05g05260, LOC_Os05g05560, LOC_Os05g05630, LOC_Os05g05640, LOC_Os05g05840, LOC_Os05g06014, LOC_Os05g06140, LOC_Os05g06360, LOC_Os05g06390, LOC_Os05g06460, LOC_Os05g06720, LOC_Os05g06770, LOC_Os05g06790, LOC_Os05g07000,
LOC_Os05g07030, LOC_Os05g07050, LOC_Os05g07270, LOC_Os05g07620, LOC_Os05g07700, LOC_Os05g07900, LOC_Os05g08570, LOC_Os05g09360, LOC_Os05g09580, LOC_Os05g11510, LOC_Os05g11810, LOC_Os05g11980, LOC_Os05g12808, LOC_Os05g13530, LOC_Os05g13860, LOC_Os05g14030, LOC_Os05g14900, LOC_Os05g15370, LOC_Os05g16250, LOC_Os05g19280, LOC_Os05g19370, LOC_Os05g20630, LOC_Os05g22260, LOC_Os05g22970, LOC_Os05g23270,
LOC_Os05g23430, LOC_Os05g23440, LOC_Os05g23670, LOC_Os05g23890, LOC_Os05g24210, LOC_Os05g25030, LOC_Os05g25060, LOC_Os05g25070, LOC_Os05g26660, LOC_Os05g27100, LOC_Os05g28280, LOC_Os05g28530, LOC_Os05g28720, LOC_Os05g29676, LOC_Os05g30920, LOC_Os05g31160, LOC_Os05g31480, LOC_Os05g32120, LOC_Os05g32140, LOC_Os05g32190, LOC_Os05g32330, LOC_Os05g32430, LOC_Os05g32670, LOC_Os05g32730, LOC_Os05g32850,
LOC_Os05g33230, LOC_Os05g33240, LOC_Os05g33260, LOC_Os05g33390, LOC_Os05g33440, LOC_Os05g33460, LOC_Os05g33590, LOC_Os05g33910, LOC_Os05g34040, LOC_Os05g34070, LOC_Os05g34730, LOC_Os05g34770, LOC_Os05g35170, LOC_Os05g35580, LOC_Os05g35730, LOC_Os05g35800, LOC_Os05g36050, LOC_Os05g37160, LOC_Os05g37170, LOC_Os05g37340, LOC_Os05g37910, LOC_Os05g38190, LOC_Os05g38390, LOC_Os05g38490, LOC_Os05g38520,
LOC_Os05g38720, LOC_Os05g38820, LOC_Os05g38860, LOC_Os05g39350, LOC_Os05g39800, LOC_Os05g39990, LOC_Os05g40030, LOC_Os05g40180, LOC_Os05g40300, LOC_Os05g40720, LOC_Os05g40820, LOC_Os05g40900, LOC_Os05g41100, LOC_Os05g41110, LOC_Os05g41640, LOC_Os05g41910, LOC_Os05g42110, LOC_Os05g42120, LOC_Os05g42230, LOC_Os05g43490, LOC_Os05g43650, LOC_Os05g43880, LOC_Os05g43960, LOC_Os05g43970, LOC_Os05g44020,
LOC_Os05g44160, LOC_Os05g45270, LOC_Os05g45280, LOC_Os05g45560, LOC_Os05g45580, LOC_Os05g45850, LOC_Os05g45910, LOC_Os05g46220, LOC_Os05g46270, LOC_Os05g46740, LOC_Os05g47630, LOC_Os05g47870, LOC_Os05g48020, LOC_Os05g48050, LOC_Os05g48220, LOC_Os05g48260, LOC_Os05g48290, LOC_Os05g48360, LOC_Os05g48410, LOC_Os05g48422, LOC_Os05g48830, LOC_Os05g48930, LOC_Os05g48940, LOC_Os05g49030, LOC_Os05g49150,
LOC_Os05g49220, LOC_Os05g49230, LOC_Os05g49320, LOC_Os05g49510, LOC_Os05g49760, LOC_Os05g49790, LOC_Os05g49860, LOC_Os05g50220, LOC_Os05g50360, LOC_Os05g50460, LOC_Os05g50480, LOC_Os05g50650, LOC_Os05g50690, LOC_Os05g50840, LOC_Os05g51810, LOC_Os05g51820, LOC_Os06g01180, LOC_Os06g01370, LOC_Os06g01810, LOC_Os06g01820, LOC_Os06g01960, LOC_Os06g02160, LOC_Os06g02350, LOC_Os06g02480, LOC_Os06g02590,
LOC_Os06g03630, LOC_Os06g03676, LOC_Os06g03720, LOC_Os06g04000, LOC_Os06g04150, LOC_Os06g04190, LOC_Os06g04420, LOC_Os06g04520, LOC_Os06g04660, LOC_Os06g05080, LOC_Os06g05250, LOC_Os06g05350, LOC_Os06g05740, LOC_Os06g05750, LOC_Os06g06270, LOC_Os06g06410, LOC_Os06g06420, LOC_Os06g07060, LOC_Os06g07140, LOC_Os06g07160, LOC_Os06g07230, LOC_Os06g07350, LOC_Os06g07620, LOC_Os06g07860, LOC_Os06g07960,
LOC_Os06g08014, LOC_Os06g08250, LOC_Os06g08320, LOC_Os06g08500, LOC_Os06g08520, LOC_Os06g08640, LOC_Os06g08730, LOC_Os06g08790, LOC_Os06g09210, LOC_Os06g09380, LOC_Os06g09660, LOC_Os06g09860, LOC_Os06g09930, LOC_Os06g10220, LOC_Os06g10310, LOC_Os06g10320, LOC_Os06g10420, LOC_Os06g10600, LOC_Os06g10800, LOC_Os06g10810, LOC_Os06g10940, LOC_Os06g11060, LOC_Os06g11180, LOC_Os06g11330, LOC_Os06g11420,
LOC_Os06g11640, LOC_Os06g11910, LOC_Os06g12050, LOC_Os06g12200, LOC_Os06g12280, LOC_Os06g12360, LOC_Os06g12370, LOC_Os06g12410, LOC_Os06g12530, LOC_Os06g12660, LOC_Os06g13000, LOC_Os06g13010, LOC_Os06g13040, LOC_Os06g13090, LOC_Os06g13220, LOC_Os06g13650, LOC_Os06g14630, LOC_Os06g14750, LOC_Os06g15360, LOC_Os06g15600, LOC_Os06g15995, LOC_Os06g16290, LOC_Os06g17130, LOC_Os06g17830, LOC_Os06g17880,
LOC_Os06g19380, LOC_Os06g19400, LOC_Os06g19460, LOC_Os06g19480, LOC_Os06g19640, LOC_Os06g19730, LOC_Os06g20030, LOC_Os06g20354, LOC_Os06g20440, LOC_Os06g20500, LOC_Os06g21480, LOC_Os06g21690, LOC_Os06g21950, LOC_Os06g22140, LOC_Os06g22150, LOC_Os06g22390, LOC_Os06g23380, LOC_Os06g23684, LOC_Os06g23810, LOC_Os06g24370, LOC_Os06g24500, LOC_Os06g25420, LOC_Os06g27920, LOC_Os06g29430, LOC_Os06g30020,
LOC_Os06g30210, LOC_Os06g30400, LOC_Os06g30901, LOC_Os06g30920, LOC_Os06g31210, LOC_Os06g33170, LOC_Os06g33520, LOC_Os06g34350, LOC_Os06g35470, LOC_Os06g35620, LOC_Os06g36000, LOC_Os06g36160, LOC_Os06g36170, LOC_Os06g36250, LOC_Os06g36310, LOC_Os06g36910, LOC_Os06g36940, LOC_Os06g37070, LOC_Os06g37640, LOC_Os06g39390, LOC_Os06g39650, LOC_Os06g39660, LOC_Os06g39880, LOC_Os06g40020, LOC_Os06g40200,
LOC_Os06g40510, LOC_Os06g40740, LOC_Os06g40770, LOC_Os06g41050, LOC_Os06g41060, LOC_Os06g41110, LOC_Os06g41520, LOC_Os06g41600, LOC_Os06g41910, LOC_Os06g41990, LOC_Os06g42210, LOC_Os06g42430, LOC_Os06g42550, LOC_Os06g42824, LOC_Os06g43990, LOC_Os06g44100, LOC_Os06g44240, LOC_Os06g44650, LOC_Os06g44870, LOC_Os06g44980, LOC_Os06g45040, LOC_Os06g45370, LOC_Os06g45670, LOC_Os06g46240, LOC_Os06g46550,
LOC_Os06g46870, LOC_Os06g47290, LOC_Os06g47580, LOC_Os06g47690, LOC_Os06g47830, LOC_Os06g47834, LOC_Os06g47950, LOC_Os06g48280, LOC_Os06g48290, LOC_Os06g48660, LOC_Os06g48750, LOC_Os06g48780, LOC_Os06g49050, LOC_Os06g49070, LOC_Os06g49120, LOC_Os06g49290, LOC_Os06g49490, LOC_Os06g49505, LOC_Os06g49520, LOC_Os06g49660, LOC_Os06g49870, LOC_Os06g50000, LOC_Os06g50090, LOC_Os06g50170, LOC_Os06g50330,
LOC_Os06g50870, LOC_Os06g50910, LOC_Os06g50970, LOC_Os06g51140, LOC_Os06g51160, LOC_Os06g51450, LOC_Os06g51500, LOC_Os07g01130, LOC_Os07g01320, LOC_Os07g01470, LOC_Os07g01760, LOC_Os07g01770, LOC_Os07g01920, LOC_Os07g01930, LOC_Os07g02300, LOC_Os07g02340, LOC_Os07g02540, LOC_Os07g02600, LOC_Os07g02630, LOC_Os07g02950, LOC_Os07g02960, LOC_Os07g03160, LOC_Os07g03190, LOC_Os07g03260, LOC_Os07g03328,
LOC_Os07g03418, LOC_Os07g04530, LOC_Os07g04840, LOC_Os07g05210, LOC_Os07g05580, LOC_Os07g05680, LOC_Os07g05700, LOC_Os07g06060, LOC_Os07g06070, LOC_Os07g06175, LOC_Os07g06410, LOC_Os07g06440, LOC_Os07g06450, LOC_Os07g06460, LOC_Os07g06610, LOC_Os07g06880, LOC_Os07g06890, LOC_Os07g06980, LOC_Os07g07210, LOC_Os07g07320, LOC_Os07g07709, LOC_Os07g08160, LOC_Os07g08180, LOC_Os07g08210, LOC_Os07g09530,
LOC_Os07g09620, LOC_Os07g09630, LOC_Os07g09710, LOC_Os07g10400, LOC_Os07g10590, LOC_Os07g10610, LOC_Os07g10660, LOC_Os07g10890, LOC_Os07g11020, LOC_Os07g12110, LOC_Os07g12160, LOC_Os07g12320, LOC_Os07g12590, LOC_Os07g12640, LOC_Os07g12720, LOC_Os07g12810, LOC_Os07g14630, LOC_Os07g15190, LOC_Os07g15670, LOC_Os07g16330, LOC_Os07g20290, LOC_Os07g22024, LOC_Os07g23244, LOC_Os07g23450, LOC_Os07g25370,
LOC_Os07g25420, LOC_Os07g26640, LOC_Os07g27650, LOC_Os07g27870, LOC_Os07g28800, LOC_Os07g28890, LOC_Os07g29200, LOC_Os07g29440, LOC_Os07g30154, LOC_Os07g30620, LOC_Os07g30800, LOC_Os07g31340, LOC_Os07g31550, LOC_Os07g31720, LOC_Os07g31850, LOC_Os07g32440, LOC_Os07g32530, LOC_Os07g32890, LOC_Os07g32900, LOC_Os07g33330, LOC_Os07g33470, LOC_Os07g33630, LOC_Os07g33954, LOC_Os07g34390, LOC_Os07g34730,
LOC_Os07g34740, LOC_Os07g34880, LOC_Os07g35860, LOC_Os07g35870, LOC_Os07g36200, LOC_Os07g36240, LOC_Os07g36680, LOC_Os07g36830, LOC_Os07g37060, LOC_Os07g37156, LOC_Os07g37220, LOC_Os07g37250, LOC_Os07g37420, LOC_Os07g37510, LOC_Os07g37550, LOC_Os07g37570, LOC_Os07g37680, LOC_Os07g37700, LOC_Os07g37810, LOC_Os07g37820, LOC_Os07g37830, LOC_Os07g37850, LOC_Os07g37960, LOC_Os07g38010, LOC_Os07g38150,
LOC_Os07g38160, LOC_Os07g38290, LOC_Os07g38790, LOC_Os07g38900, LOC_Os07g39110, LOC_Os07g39430, LOC_Os07g39530, LOC_Os07g39660, LOC_Os07g39760, LOC_Os07g40320, LOC_Os07g40510, LOC_Os07g40790, LOC_Os07g40986, LOC_Os07g41260, LOC_Os07g41330, LOC_Os07g41564, LOC_Os07g41570, LOC_Os07g41710, LOC_Os07g41800, LOC_Os07g42170, LOC_Os07g42395, LOC_Os07g42610, LOC_Os07g42770, LOC_Os07g42800, LOC_Os07g42834,
LOC_Os07g42950, LOC_Os07g43060, LOC_Os07g43310, LOC_Os07g43450, LOC_Os07g43670, LOC_Os07g43740, LOC_Os07g43980, LOC_Os07g44100, LOC_Os07g44320, LOC_Os07g44360, LOC_Os07g44700, LOC_Os07g44940, LOC_Os07g45195, LOC_Os07g45210, LOC_Os07g45320, LOC_Os07g45360, LOC_Os07g46150, LOC_Os07g46300, LOC_Os07g46410, LOC_Os07g46500, LOC_Os07g46520, LOC_Os07g46600, LOC_Os07g46610, LOC_Os07g46720, LOC_Os07g46740,
LOC_Os07g46750, LOC_Os07g46770, LOC_Os07g46800, LOC_Os07g47300, LOC_Os07g47370, LOC_Os07g47380, LOC_Os07g47580, LOC_Os07g47640, LOC_Os07g47780, LOC_Os07g48570, LOC_Os07g48790, LOC_Os07g49010, LOC_Os07g49220, LOC_Os07g49230, LOC_Os08g01770, LOC_Os08g01859, LOC_Os08g02340, LOC_Os08g02370, LOC_Os08g02400, LOC_Os08g02410, LOC_Os08g02450, LOC_Os08g02590, LOC_Os08g02640, LOC_Os08g03390, LOC_Os08g03420,
LOC_Os08g03460, LOC_Os08g03579, LOC_Os08g03640, LOC_Os08g03690, LOC_Os08g04170, LOC_Os08g05140, LOC_Os08g05480, LOC_Os08g05530, LOC_Os08g05560, LOC_Os08g05750, LOC_Os08g05810, LOC_Os08g05880, LOC_Os08g06070, LOC_Os08g06130, LOC_Os08g06230, LOC_Os08g06240, LOC_Os08g06270, LOC_Os08g06344, LOC_Os08g06474, LOC_Os08g06620, LOC_Os08g07020, LOC_Os08g07300, LOC_Os08g07440, LOC_Os08g07830, LOC_Os08g08220,
LOC_Os08g08230, LOC_Os08g08420, LOC_Os08g08500, LOC_Os08g08740, LOC_Os08g09100, LOC_Os08g09180, LOC_Os08g09320, LOC_Os08g09900, LOC_Os08g10020, LOC_Os08g10649, LOC_Os08g12630, LOC_Os08g12850, LOC_Os08g13850, LOC_Os08g14220, LOC_Os08g14310, LOC_Os08g14360, LOC_Os08g14490, LOC_Os08g15080, LOC_Os08g15149, LOC_Os08g15170, LOC_Os08g15430, LOC_Os08g15450, LOC_Os08g16010, LOC_Os08g16570, LOC_Os08g16780,
LOC_Os08g16910, LOC_Os08g17670, LOC_Os08g17680, LOC_Os08g18980, LOC_Os08g19850, LOC_Os08g20420, LOC_Os08g21260, LOC_Os08g22354, LOC_Os08g23170, LOC_Os08g23360, LOC_Os08g23460, LOC_Os08g23730, LOC_Os08g24760, LOC_Os08g25380, LOC_Os08g25390, LOC_Os08g25830, LOC_Os08g27070, LOC_Os08g27330, LOC_Os08g27630, LOC_Os08g28750, LOC_Os08g29150, LOC_Os08g29390, LOC_Os08g30050, LOC_Os08g31080, LOC_Os08g31110,
LOC_Os08g31180, LOC_Os08g31270, LOC_Os08g31700, LOC_Os08g32720, LOC_Os08g33720, LOC_Os08g33740, LOC_Os08g33920, LOC_Os08g34170, LOC_Os08g34249, LOC_Os08g34258, LOC_Os08g34390, LOC_Os08g34430, LOC_Os08g34490, LOC_Os08g34640, LOC_Os08g34740, LOC_Os08g34750, LOC_Os08g34910, LOC_Os08g34960, LOC_Os08g35060, LOC_Os08g35180, LOC_Os08g35750, LOC_Os08g36410, LOC_Os08g36700, LOC_Os08g37250, LOC_Os08g37290,
LOC_Os08g37310, LOC_Os08g37320, LOC_Os08g37380, LOC_Os08g37600, LOC_Os08g37780, LOC_Os08g37940, LOC_Os08g38010, LOC_Os08g38160, LOC_Os08g38250, LOC_Os08g38610, LOC_Os08g39050, LOC_Os08g39060, LOC_Os08g39480, LOC_Os08g40030, LOC_Os08g40070, LOC_Os08g40100, LOC_Os08g40860, LOC_Os08g40890, LOC_Os08g41010, LOC_Os08g41054, LOC_Os08g41350, LOC_Os08g41420, LOC_Os08g41480, LOC_Os08g41690, LOC_Os08g41740,
LOC_Os08g41810, LOC_Os08g41840, LOC_Os08g41940, LOC_Os08g42170, LOC_Os08g42780, LOC_Os08g42950, LOC_Os08g43040, LOC_Os08g43080, LOC_Os08g43450, LOC_Os08g44010, LOC_Os08g44040, LOC_Os08g44240, LOC_Os08g44520, LOC_Os08g44530, LOC_Os08g44960, LOC_Os09g02530, LOC_Os09g03370, LOC_Os09g04670, LOC_Os09g04680, LOC_Os09g07020, LOC_Os09g07120, LOC_Os09g07390, LOC_Os09g08150, LOC_Os09g08430, LOC_Os09g09450,
LOC_Os09g10620, LOC_Os09g12500, LOC_Os09g12600, LOC_Os09g12620, LOC_Os09g12730, LOC_Os09g13600, LOC_Os09g14680, LOC_Os09g15320, LOC_Os09g15389, LOC_Os09g15500, LOC_Os09g15510, LOC_Os09g15800, LOC_Os09g15810, LOC_Os09g15830, LOC_Os09g17580, LOC_Os09g17610, LOC_Os09g17870, LOC_Os09g19880, LOC_Os09g19980, LOC_Os09g20020, LOC_Os09g20530, LOC_Os09g20820, LOC_Os09g20830, LOC_Os09g20910, LOC_Os09g21040,
LOC_Os09g21250, LOC_Os09g21460, LOC_Os09g21670, LOC_Os09g21770, LOC_Os09g21780, LOC_Os09g22550, LOC_Os09g23590, LOC_Os09g24440, LOC_Os09g24570, LOC_Os09g24640, LOC_Os09g24670, LOC_Os09g25040, LOC_Os09g25050, LOC_Os09g25314, LOC_Os09g25370, LOC_Os09g25590, LOC_Os09g25600, LOC_Os09g25640, LOC_Os09g25945, LOC_Os09g25950, LOC_Os09g26580, LOC_Os09g26670, LOC_Os09g26760, LOC_Os09g27030, LOC_Os09g27240,
LOC_Os09g27250, LOC_Os09g27620, LOC_Os09g27690, LOC_Os09g27850, LOC_Os09g27980, LOC_Os09g28480, LOC_Os09g28760, LOC_Os09g28810, LOC_Os09g29370, LOC_Os09g29550, LOC_Os09g29840, LOC_Os09g29980, LOC_Os09g29990, LOC_Os09g30190, LOC_Os09g30290, LOC_Os09g31050, LOC_Os09g31060, LOC_Os09g31498, LOC_Os09g31522, LOC_Os09g31990, LOC_Os09g32025, LOC_Os09g32190, LOC_Os09g32200, LOC_Os09g32800, LOC_Os09g33640,
LOC_Os09g33830, LOC_Os09g34214, LOC_Os09g34310, LOC_Os09g34330, LOC_Os09g34860, LOC_Os09g35900, LOC_Os09g35960, LOC_Os09g35970, LOC_Os09g36090, LOC_Os09g36100, LOC_Os09g36120, LOC_Os09g36180, LOC_Os09g36230, LOC_Os09g36250, LOC_Os09g36660, LOC_Os09g36670, LOC_Os09g36710, LOC_Os09g36735, LOC_Os09g36820, LOC_Os09g36930, LOC_Os09g36950, LOC_Os09g36960, LOC_Os09g36982, LOC_Os09g37000, LOC_Os09g37720,
LOC_Os09g37930, LOC_Os09g37940, LOC_Os09g38020, LOC_Os09g38310, LOC_Os09g38370, LOC_Os09g38400, LOC_Os09g38740, LOC_Os09g38750, LOC_Os09g38755, LOC_Os09g39380, LOC_Os09g39540, LOC_Os09g39550, LOC_Os09g39590, LOC_Os09g39594, LOC_Os09g39810, LOC_Os10g01060, LOC_Os10g01540, LOC_Os10g02509, LOC_Os10g03180, LOC_Os10g06600, LOC_Os10g07010, LOC_Os10g07420, LOC_Os10g08850, LOC_Os10g09240, LOC_Os10g09710,
LOC_Os10g10280, LOC_Os10g10500, LOC_Os10g13800, LOC_Os10g13960, LOC_Os10g14940, LOC_Os10g17454, LOC_Os10g19200, LOC_Os10g21040, LOC_Os10g23840, LOC_Os10g25200, LOC_Os10g25220, LOC_Os10g25260, LOC_Os10g26650, LOC_Os10g26660, LOC_Os10g26670, LOC_Os10g26730, LOC_Os10g27180, LOC_Os10g27190, LOC_Os10g27350, LOC_Os10g27450, LOC_Os10g28330, LOC_Os10g28580, LOC_Os10g29060, LOC_Os10g29760, LOC_Os10g30100,
LOC_Os10g30620, LOC_Os10g30860, LOC_Os10g31790, LOC_Os10g31810, LOC_Os10g31864, LOC_Os10g32300, LOC_Os10g32348, LOC_Os10g32590, LOC_Os10g32780, LOC_Os10g32820, LOC_Os10g32850, LOC_Os10g32860, LOC_Os10g32880, LOC_Os10g32920, LOC_Os10g33240, LOC_Os10g33420, LOC_Os10g33710, LOC_Os10g33770, LOC_Os10g33980, LOC_Os10g34030, LOC_Os10g34071, LOC_Os10g34180, LOC_Os10g34370, LOC_Os10g34430, LOC_Os10g34470,
LOC_Os10g34820, LOC_Os10g34990, LOC_Os10g35140, LOC_Os10g35580, LOC_Os10g35950, LOC_Os10g36030, LOC_Os10g36229, LOC_Os10g36610, LOC_Os10g36880, LOC_Os10g37060, LOC_Os10g37260, LOC_Os10g37410, LOC_Os10g37490, LOC_Os10g37670, LOC_Os10g37880, LOC_Os10g38040, LOC_Os10g38920, LOC_Os10g39060, LOC_Os10g39110, LOC_Os10g39200, LOC_Os10g39520, LOC_Os10g40200, LOC_Os10g40410, LOC_Os10g40490, LOC_Os10g40540,
LOC_Os10g41000, LOC_Os10g41190, LOC_Os10g41360, LOC_Os10g41440, LOC_Os10g41490, LOC_Os10g41660, LOC_Os10g42100, LOC_Os10g42170, LOC_Os10g42280, LOC_Os10g42404, LOC_Os10g42439, LOC_Os10g42500, LOC_Os10g42540, LOC_Os10g42860, LOC_Os10g42950, LOC_Os11g01180, LOC_Os11g01210, LOC_Os11g01380, LOC_Os11g01390, LOC_Os11g01410, LOC_Os11g01594, LOC_Os11g01880, LOC_Os11g01890, LOC_Os11g02570, LOC_Os11g02640,
LOC_Os11g03450, LOC_Os11g04050, LOC_Os11g04060, LOC_Os11g04070, LOC_Os11g05050, LOC_Os11g05120, LOC_Os11g05150, LOC_Os11g05210, LOC_Os11g05370, LOC_Os11g05970, LOC_Os11g05980, LOC_Os11g06030, LOC_Os11g06190, LOC_Os11g06670, LOC_Os11g06770, LOC_Os11g06830, LOC_Os11g06860, LOC_Os11g06930, LOC_Os11g07030, LOC_Os11g07500, LOC_Os11g08460, LOC_Os11g08940, LOC_Os11g08970, LOC_Os11g08980, LOC_Os11g09140,
LOC_Os11g10330, LOC_Os11g11520, LOC_Os11g12590, LOC_Os11g12800, LOC_Os11g13420, LOC_Os11g13710, LOC_Os11g13940, LOC_Os11g14390, LOC_Os11g16560, LOC_Os11g17040, LOC_Os11g18890, LOC_Os11g18980, LOC_Os11g20554, LOC_Os11g22760, LOC_Os11g24500, LOC_Os11g25030, LOC_Os11g26340, LOC_Os11g26450, LOC_Os11g27530, LOC_Os11g28980, LOC_Os11g29430, LOC_Os11g29810, LOC_Os11g31100, LOC_Os11g31640, LOC_Os11g32280,
LOC_Os11g32759, LOC_Os11g32840, LOC_Os11g32859, LOC_Os11g32870, LOC_Os11g33330, LOC_Os11g34200, LOC_Os11g34750, LOC_Os11g34840, LOC_Os11g35320, LOC_Os11g35810, LOC_Os11g35870, LOC_Os11g36700, LOC_Os11g37400, LOC_Os11g37930, LOC_Os11g38150, LOC_Os11g39670, LOC_Os11g40030, LOC_Os11g40140, LOC_Os11g40390, LOC_Os11g41540, LOC_Os11g41990, LOC_Os11g42370, LOC_Os11g43600, LOC_Os11g43740, LOC_Os11g45250,
LOC_Os11g47860, LOC_Os11g48030, LOC_Os12g01180, LOC_Os12g01260, LOC_Os12g01400, LOC_Os12g01574, LOC_Os12g01580, LOC_Os12g01820, LOC_Os12g01940, LOC_Os12g01950, LOC_Os12g02570, LOC_Os12g02880, LOC_Os12g03090, LOC_Os12g03094, LOC_Os12g03270, LOC_Os12g04000, LOC_Os12g04424, LOC_Os12g04860, LOC_Os12g04934, LOC_Os12g05370, LOC_Os12g05394, LOC_Os12g05430, LOC_Os12g05620, LOC_Os12g05640, LOC_Os12g05770,
LOC_Os12g06050, LOC_Os12g06570, LOC_Os12g06650, LOC_Os12g07060, LOC_Os12g07190, LOC_Os12g07900, LOC_Os12g08140, LOC_Os12g08160, LOC_Os12g08210, LOC_Os12g08220, LOC_Os12g08820, LOC_Os12g09140, LOC_Os12g09280, LOC_Os12g09290, LOC_Os12g09610, LOC_Os12g09640, LOC_Os12g10184, LOC_Os12g10200, LOC_Os12g12900, LOC_Os12g13110, LOC_Os12g13150, LOC_Os12g13530, LOC_Os12g13720, LOC_Os12g13900, LOC_Os12g16640,
LOC_Os12g17550, LOC_Os12g18130, LOC_Os12g18140, LOC_Os12g18630, LOC_Os12g18770, LOC_Os12g21798, LOC_Os12g23150, LOC_Os12g23520, LOC_Os12g24250, LOC_Os12g25160, LOC_Os12g25820, LOC_Os12g28177, LOC_Os12g29350, LOC_Os12g30000, LOC_Os12g30560, LOC_Os12g30620, LOC_Os12g31370, LOC_Os12g31380, LOC_Os12g31560, LOC_Os12g31640, LOC_Os12g31800, LOC_Os12g31840, LOC_Os12g32250, LOC_Os12g32280, LOC_Os12g32284,
LOC_Os12g32820, LOC_Os12g34330, LOC_Os12g34380, LOC_Os12g34419, LOC_Os12g34500, LOC_Os12g34840, LOC_Os12g34854, LOC_Os12g34874, LOC_Os12g35060, LOC_Os12g35580, LOC_Os12g36110, LOC_Os12g36170, LOC_Os12g36800, LOC_Os12g36980, LOC_Os12g37400, LOC_Os12g37415, LOC_Os12g37419, LOC_Os12g37620, LOC_Os12g37640, LOC_Os12g37660, LOC_Os12g37720, LOC_Os12g37730, LOC_Os12g37890, LOC_Os12g38210, LOC_Os12g38230,
LOC_Os12g38310, LOC_Os12g38630, LOC_Os12g38650, LOC_Os12g38660, LOC_Os12g38670, LOC_Os12g39070, LOC_Os12g39130, LOC_Os12g39200, LOC_Os12g39340, LOC_Os12g39350, LOC_Os12g39770, LOC_Os12g39830, LOC_Os12g39950, LOC_Os12g40130, LOC_Os12g40180, LOC_Os12g40460, LOC_Os12g40550, LOC_Os12g40560, LOC_Os12g40770, LOC_Os12g41190, LOC_Os12g41715, LOC_Os12g42090, LOC_Os12g42140, LOC_Os12g42150, LOC_Os12g42260,
LOC_Os12g42560, LOC_Os12g43120, LOC_Os12g43140, LOC_Os12g43520, LOC_Os12g44160

Family: ERF
